Proline biosynthesis in Elizabethkingia anophelis NUHP1

Genome GCF_000495935.2 (Bacteroidota); 1 of 4 orthologous groups present.

- ProC, Pyrroline-5-carboxylate reductase (COG0345; EC 1.5.1.2): BD94_RS13140 (WP_080667754.1, 262 aa)
Not found in this genome: ProB (COG0263), ProA (COG0014), OCDMu (COG2423)
